MapMan bin: Enzyme classification > EC_1 oxidoreductases > EC_1.13 oxidoreductase acting on single donor with incorporation of molecular oxygen (oxygenase)
Species: Lonicera japonica
Database: MapMan bin assignment (PLAZA 5.0)
Identifier: 50.1.12
Parent bin: Enzyme classification > EC_1 oxidoreductases

Genes assigned to this bin (25):
- Lj2A641T15
- Lj2A642T19
- Lj2A655T70
- Lj2A657G31
- Lj2A657G32
- Lj2A682T18
- Lj2C1115T7
- Lj2C599T9
- Lj2C639T2
- Lj2C640G1
- Lj2C683T1
- Lj2C684T1
- Lj5A504G32
- Lj5A505G31
- Lj5C36G5
- Lj5C504G2
- Lj6A600T31
- Lj6A823T50
- Lj8C141T9
- Lj9A82T46
- Lj9A85T80
- Lj9A87T97
- Lju1225C1T8
- Lju1225C2T10
- Lju1225C2T2
